Pathway: Sulfur metabolism - Candidatus Planktophila versatilis
KEGG pathway pvs00920
Organism: Candidatus Planktophila versatilis (Prokaryotes > Bacteria > Actinomycetota > Planktophila)
Genes are placed on KEGG's reference pathway by orthology. The organism may not use every step.
Class: Metabolism > Energy metabolism

[Reactions]
- Sulfate <=> Adenylyl sulfate. ATP + Sulfate <=> Diphosphate + Adenylyl sulfate (R00529, EC 2.7.7.4). Catalysed by bifunctional enzyme CysN/CysC: A1sIA79_06410; sulfate adenylyltransferase subunit 2: A1sIA79_06405.
- Adenylyl sulfate => 3'-Phosphoadenylyl sulfate. ATP + Adenylyl sulfate <=> ADP + 3'-Phosphoadenylyl sulfate (R00509, EC 2.7.1.25). Catalysed by bifunctional enzyme CysN/CysC: A1sIA79_06410.
- Thiosulfate => Tetrathionate. 2 Thiosulfate + Decylubiquinone <=> Tetrathionate + Decylubiquinol (R07177, EC 1.8.5.2). Catalysed by thiosulfate dehydrogenase (quinone) large subunit: A1sIA79_01570.
- O-Succinyl-L-homoserine + Hydrogen sulfide => Succinate + L-Homocysteine. O-Succinyl-L-homoserine + Hydrogen sulfide <=> L-Homocysteine + Succinate (R01288, EC 2.5.1.48, 2.5.1.-). Catalysed by cystathionine gamma-synthase: A1sIA79_04795; O-succinylhomoserine sulfhydrylase: A1sIA79_06065.
- Thiosulfate => Sulfite. Thiosulfate + Cyanide ion <=> Sulfite + Thiocyanate (R01931, EC 2.8.1.1). Catalysed by thiosulfate/3-mercaptopyruvate sulfurtransferase: A1sIA79_00435.
- L-Homoserine => O-Succinyl-L-homoserine. Succinyl-CoA + L-Homoserine <=> CoA + O-Succinyl-L-homoserine (R01777, EC 2.3.1.46). Catalysed by homoserine O-acetyltransferase/O-succinyltransferase: A1sIA79_02345.
